Organism: Acinetobacter genomosp. 33YU. Proteins placed by automatic annotation (unreviewed entries).

Member: 3-hydroxyisobutyrate dehydrogenase (EC 1.1.1.31). Genes: AC058_14000 (A0A1V2UU25)
  3-hydroxy-2-methylpropanoate + NAD(+) = 2-methyl-3-oxopropanoate + NADH + H(+) [RHEA:17681]

Pathway: L-valine degradation (amino-acid degradation) in Acinetobacter genomosp. 33YU.
